Metabolic network seed_Seed107806_1 of Buchnera aphidicola subsp. Acyrthosiphon pisum (strain APS) (Acyrthosiphon pisum symbiotic bacterium): one group of reactions.

- Pyruvate:carbon-dioxide ligase (ADP-forming) (rxn00250): hydrogencarbonate + ATP + pyruvate <=> ADP + H(+) + oxaloacetate + phosphate [cytoplasm]
- Acetyl-CoA:carbon-dioxide ligase (ADP-forming) (rxn06673): acetyl-CoA + Carboxybiotin-carboxyl-carrier protein <=> malonyl-CoA + Holo-[carboxylase] [cytoplasm]

Group: Ligases: forming carbon-carbon bonds (EC 6.4)
